Organism: Intestinirhabdus alba. Proteins placed by automatic annotation (unreviewed entries).

Sub-pathway: NH(3) and pyruvate from D-alanine
Step 1 of 1. Genes: dadA (GJV78_12980, A0A6L6IJX8)
  a D-alpha-amino acid + A + H2O = a 2-oxocarboxylate + AH2 + NH4(+) [RHEA:18125]

Pathway: D-alanine degradation (amino-acid degradation) in Intestinirhabdus alba.
